UMP biosynthesis via de novo pathway in Aquimarina brevivitae

Class: Pyrimidine metabolism. Proteins placed by automatic annotation (unreviewed entries).

Sub-pathway: (S)-dihydroorotate from bicarbonate
Step 1 of 3: carbamoyl-phosphate synthase (glutamine-hydrolyzing) (EC 6.3.5.5); glutaminase (EC 3.5.1.2). Genes: carA (EV197_1208, A0A4Q7PIC1)
  hydrogencarbonate + L-glutamine + 2 ATP + H2O = carbamoyl phosphate + L-glutamate + 2 ADP + phosphate + 2 H(+) [RHEA:18633]
  L-glutamine + H2O = L-glutamate + NH4(+) [RHEA:15889]
Step 2 of 3: aspartate carbamoyltransferase (EC 2.1.3.2). Genes: pyrB (EV197_2316, A0A4Q7P1K7)
  carbamoyl phosphate + L-aspartate = N-carbamoyl-L-aspartate + phosphate + H(+) [RHEA:20013]

Sub-pathway: orotate from (S)-dihydroorotate (quinone route)
Step 1 of 1: dihydroorotate dehydrogenase (quinone) (EC 1.3.5.2). Genes: pyrD (EV197_1735, A0A4Q7P0G3)
  (S)-dihydroorotate + a quinone = orotate + a quinol [RHEA:30187]

Sub-pathway: UMP from orotate
Step 1 of 2: orotate phosphoribosyltransferase (EC 2.4.2.10). Genes: pyrE (EV197_1351, A0A4Q7PIM7)
  orotidine 5'-phosphate + diphosphate = orotate + 5-phospho-alpha-D-ribose 1-diphosphate [RHEA:10380]
Step 2 of 2: orotidine-5'-phosphate decarboxylase (EC 4.1.1.23). Genes: pyrF (EV197_1433, A0A4Q7PI07)
  orotidine 5'-phosphate + H(+) = UMP + CO2 [RHEA:11596]
